Organism: Coccomyxa subellipsoidea C-169
Source: CsubellipsoideaCyc 1.0 (computationally predicted pathway/genome database)

Reactions in order:
1. GDP-β-L-galactose + α-D-mannose 1-phosphate => GDP-α-D-mannose + β-L-galactose 1-phosphate (EC 2.7.7.69)
   enzyme: GDP-L-galactose:mannose-1-phosphate guanylyltransferase, encoded by 13851; evidence: computational
   follows step 2
2. GDP-α-D-mannose => GDP-β-L-galactose (EC 5.1.3.18)
   enzyme: GDP-D-mannose 3'',5''-epimerase, encoded by 52441; evidence: computational

Genes (2): 13851, 52441

The pathway described above is: VTC2 cycle

Identifier: PWY4FS-12
Synonyms: GDP-D-mannose biosynthesis
Pathway class: Sugar Degradation
Linked pathways: β-L-galactose 1-phosphate -> L-ascorbate biosynthesis I (L-galactose pathway)
Evidence: computational

Summary:
Supporting evidence for this pathway in Coccomyxa subellipsoidea C-169: Enzyme(s) that catalyzes one or more of the key reactions in this pathway were predicted in Coccomyxa subellipsoidea C-169. 

Summary from MetaCyc:

Ascorbate (vitamin C) is an important antioxidant and an enzyme cofactor. Higher plants and higher animals (but not humans) can synthesize ascorbate. Plants provide the major dietary vitamin C source for humans. The plant ascorbate biosynthesis pathways have only been recently proposed. They differ from what was found in mammals. 

About the different routes of ascorbate biosynthesis in plants:

The existence of alternative ascorbate biosynthesis routes in plants and the contribution of each route to ascorbate biosynthesis in vivo have been under debate. Wheeler et al originally proposed a so called linear L-galactose pathway (see L-ascorbate biosynthesis I (L-galactose pathway)) that requires the enzymes PMI (phosphomannose isomerase), PMM (phosphomannomutase) and VTC1 (GDP-D-mannose pyrophosphorylase) among the others [PMID 9620799]. The failure to detect PMI activity in many plants in the past has prompted the search for alternative routes and the subsequent proposal of the L-gulose pathway (see L-ascorbate biosynthesis II (plants, L-gulose pathway)) [PMID 12954627]. However, the recent detection of PMI activity in Arabidopsis, the lower ascorbate contents observed in a PMI silenced line of tobacco, the higher ascorbate contents obtained in a PMI over-expressing line, and the lower ascorbate levels in the Arabidopsis VTC1 mutants all argue in favor of the linear L-galactose pathway (reviewed in [PMID 18824398]).

Another controversy concerns the enzymes VTC2/VTC5 (named for Vitamin C defficiency). Two activities of VTC2 have been reported, GDP-L-galactose phosphorylase and GDP-L-galactose: hexose-1-P guanylyltransferase. One study suggested that the major activity of VTC2 is the guanylyltransferase activity [PMID 17485667], whereas another study suggested that phosphorylase is the major activity of VTC2 [PMID 17462988]. The guanylyltransferase activity is critical for the so called VTC2 cycle and extended VTC2 cycle, both of which lead to the formation of L-galactose-1-P, an intermediate in the L-galactose pathway. Arabidopsis double mutants of VTC2/VTC5 are seedling lethal, which can be rescued by supplementation with L-galactose [PMID 17877701]. It demonstrates that the L-galactose pathway is a critical source of ascorbate, at least in Arabidopsis. 

The extended VTC2 cycle includes an additional (unidentified) enzyme in comparison with the VTC2 cycle. The putative GDP-D-mannose 2"-epimerase catalyzes the reversible conversion of GDP-D-glucose to GDP-D-mannose. GDP-D-glucose, that can be formed by VTC2, strongly inhibits GDP-D-mannose 3",5"-epimerase, another enzyme in the VTC2 cycle. Thus, the conversion of the "toxic" GDP-D-glucose by the extended VTC2 cycle makes the extended pathway more favorable than the original VTC2 cycle (reviewed in [PMID 17950389]). In addition, the extended VTC2 cycle can make direct use of D-glucose-1-P which is derived from photosynthesis. 

The intermediate GDP-sugars in ascorbate biosynthesis are also substrates for cell wall polysaccharides biosynthesis and protein glycosylation.
